A KEGG organism pathway
Organism: Rothia terrae (Prokaryotes > Bacteria > Actinomycetota > Rothia)
Projected from a reference pathway through KEGG orthologs, so not all of it need apply to this organism.

Genes:
- rpsA (IDM49_06835): 30S ribosomal protein S1 [K02945]
- rpsB (IDM49_08465): 30S ribosomal protein S2 [K02967]
- rpsC (IDM49_03255): 30S ribosomal protein S3 [K02982]
- rpsD (IDM49_06050): 30S ribosomal protein S4 [K02986]
- rpsE (IDM49_03350): 30S ribosomal protein S5 [K02988]
- rpsF (IDM49_11240): 30S ribosomal protein S6 [K02990]
- rpsG (IDM49_03200): 30S ribosomal protein S7 [K02992]
- rpsH (IDM49_03335): 30S ribosomal protein S8 [K02994]
- rpsI (IDM49_03425): 30S ribosomal protein S9 [K02996]
- rpsJ (IDM49_03220): 30S ribosomal protein S10 [K02946]
- rpsK (IDM49_03400): 30S ribosomal protein S11 [K02948]
- IDM49_03195: 30S ribosomal protein S12 [K02950]
- rpsM (IDM49_03395): 30S ribosomal protein S13 [K02952]
- rpsN (IDM49_09630): 30S ribosomal protein S14 [K02954]
- rpsO (IDM49_08280): 30S ribosomal protein S15 [K02956]
- rpsP (IDM49_05110): 30S ribosomal protein S16 [K02959]
- rpsQ (IDM49_03270): 30S ribosomal protein S17 [K02961]
- IDM49_11230: 30S ribosomal protein S18 [K02963]
- rpsS (IDM49_03245): 30S ribosomal protein S19 [K02965]
- rpsT (IDM49_06215): 30S ribosomal protein S20 [K02968]
- rplA (IDM49_03040): 50S ribosomal protein L1 [K02863]
- rplB (IDM49_03240): 50S ribosomal protein L2 [K02886]
- rplC (IDM49_03225): 50S ribosomal protein L3 [K02906]
- rplD (IDM49_03230): 50S ribosomal protein L4 [K02926]
- rplE (IDM49_03330): 50S ribosomal protein L5 [K02931]
- rplF (IDM49_03340): 50S ribosomal protein L6 [K02933]
- rplL (IDM49_03050): 50S ribosomal protein L7/L12 [K02935]
- rplI (IDM49_11225): 50S ribosomal protein L9 [K02939]
- rplJ (IDM49_03045): 50S ribosomal protein L10 [K02864]
- rplK (IDM49_03035): 50S ribosomal protein L11 [K02867]
- rplM (IDM49_03420): 50S ribosomal protein L13 [K02871]
- rplN (IDM49_03320): 50S ribosomal protein L14 [K02874]
- rplO (IDM49_03360): 50S ribosomal protein L15 [K02876]
- rplP (IDM49_03260): 50S ribosomal protein L16 [K02878]
- rplQ (IDM49_03410): 50S ribosomal protein L17 [K02879]
- rplR (IDM49_03345): 50S ribosomal protein L18 [K02881]
- rplS (IDM49_05130): 50S ribosomal protein L19 [K02884]
- rplT (IDM49_08090): 50S ribosomal protein L20 [K02887]
- rplU (IDM49_05495): 50S ribosomal protein L21 [K02888]
- rplV (IDM49_03250): 50S ribosomal protein L22 [K02890]
- rplW (IDM49_03235): 50S ribosomal protein L23 [K02892]
- rplX (IDM49_03325): 50S ribosomal protein L24 [K02895]
- IDM49_08800: 50S ribosomal protein L25/general stress protein Ctc [K02897]
- rpmA (IDM49_05500): 50S ribosomal protein L27 [K02899]
- rpmB (IDM49_09640): 50S ribosomal protein L28 [K02902]
- IDM49_03265: 50S ribosomal protein L29 [K02904]
- rpmD (IDM49_03355): 50S ribosomal protein L30 [K02907]
- IDM49_06495: type B 50S ribosomal protein L31 [K02909]
- rpmF (IDM49_05025): 50S ribosomal protein L32 [K02911]
- rpmG (IDM49_09635): 50S ribosomal protein L33 [K02913]
- rpmH (IDM49_00105): 50S ribosomal protein L34 [K02914]
- rpmI (IDM49_08095): 50S ribosomal protein L35 [K02916]
- rpmJ (IDM49_10005): 50S ribosomal protein L36 [K02919]
- rpmJ (IDM49_03390): 50S ribosomal protein L36 [K02919]
- IDM49_07960: 16S ribosomal RNA [K01977]
- IDM49_11130: 16S ribosomal RNA [K01977]
- IDM49_09725: 16S ribosomal RNA [K01977]
- IDM49_07955: 23S ribosomal RNA [K01980]
- IDM49_09720: 23S ribosomal RNA [K01980]
- IDM49_11125: 23S ribosomal RNA [K01980]
- rrf (IDM49_00155): 5S ribosomal RNA [K01985]
- rrf (IDM49_00190): 5S ribosomal RNA [K01985]
- rrf (IDM49_07950): 5S ribosomal RNA [K01985]
- rrf (IDM49_09715): 5S ribosomal RNA [K01985]

Name of this pathway: Ribosome - Rothia terrae
KEGG pathway rter03010
Class: Genetic Information Processing > Translation
